L-alanine degradation via dehydrogenase pathway in Amnibacterium flavum

Class: Amino-acid degradation. Proteins placed by automatic annotation (unreviewed entries).

Sub-pathway: NH(3) and pyruvate from L-alanine
Step 1 of 1: alanine dehydrogenase (EC 1.4.1.1). Genes: ald (DDQ50_07445, A0A2V1HXY6)
  L-alanine + NAD(+) + H2O = pyruvate + NH4(+) + NADH + H(+) [RHEA:18405]
